Sulfur relay system - Sphingomonas suaedae
KEGG pathway ssua04122
Organism: Sphingomonas suaedae (Prokaryotes > Bacteria > Alphaproteobacteria > Sphingomonas)
Projected from a reference pathway through KEGG orthologs, so not all of it need apply to this organism.
Class: Genetic Information Processing > Folding, sorting and degradation

Ubiquitin and ubiquitin-like proteins (Ubls) are signalling messengers that control many cellular functions, such as cell proliferation, apoptosis, and DNA repair. It is suggested that Ub-protein modification evolved from prokaryotic sulfurtransfer systems. Molybdenum cofactor (Moco) and thiamin are sulfur-containing cofactors whose biosynthesis includes a key sulfur transfer step that uses unique sulfur carrier proteins, MoaD and ThiS. Ubiquitin, MoaD, and ThiS are all structurally related proteins whose C-termini are activated through adenylation by homologous E1-like enzymes. s2T biosynthesis may share similar chemistry with Moco and thiamin synthesis. In Saccharomyces cerevisiae, Urm1 and Uba4 function as part of a ubl protein conjugation system, though they have sequence homology to bacterial sulfur-transfer enzymes and the ability to function in sulfur transfer.

## Interactions and regulation (reference wiring, genes placed by orthology)
Key: -> activation, -| inhibition, => induced expression, =| repressed expression, --- binding, -+- dissociation, ..> indirect effect, -/- lost interaction, ... state change.
FPZ54_01330 [iscS]/FPZ54_01335 [iscS] -> sseA
FPZ54_01330 [iscS]/FPZ54_01335 [iscS] -> FPZ54_04250 [tusA]
moaD --- moeB
moaD -> FPZ54_04825 [MOCS2B]
FPZ54_01330 [iscS]/FPZ54_01335 [iscS] -> moeB

## Genes
FPZ54_01330: aminotransferase class V-fold PLP-dependent enzyme [K04487; EC 2.8.1.7]
FPZ54_01335: cysteine desulfurase [K04487; EC 2.8.1.7]
sseA (FPZ54_18390): 3-mercaptopyruvate sulfurtransferase [K01011; EC 2.8.1.1, 2.8.1.2]
FPZ54_04250: sulfurtransferase TusA family protein [K04085; EC 2.8.1.-]
mnmA (FPZ54_12695): tRNA 2-thiouridine(34) synthase MnmA [K00566; EC 2.8.1.13]
FPZ54_04825: molybdopterin synthase catalytic subunit [K03635; EC 2.8.1.12]
moaA (FPZ54_00495): GTP 3',8-cyclase MoaA [K03639; EC 4.1.99.22]
moaD (FPZ54_04830): molybdopterin converting factor subunit 1 [K03636]
moeB (FPZ54_19640): molybdopterin-synthase adenylyltransferase MoeB [K21029; EC 2.7.7.80]
moaC (FPZ54_18835): cyclic pyranopterin monophosphate synthase MoaC [K03637; EC 4.6.1.17]
moaB (FPZ54_05395): molybdenum cofactor biosynthesis protein B [K03638; EC 2.7.7.75]
